Cell wall biosynthesis in Neisseria cinerea ATCC 14685
Subsystem of AGORA2 Neisseria cinerea ATCC 14685, a genome-scale metabolic model of Neisseria cinerea ATCC 14685, version 2.01. It holds 24 reactions and 19 genes.
Reactions are grouped by the subsystem they have in other AGORA2 strains.

- CMP + 2 proton + Plasmenylethanolamine <-> 1-Alkenyl-2-acylglycerol + CDP-ethanolamine(1-) in the cytoplasm. R07384, encoded by g.2181.peg.391 or g.2181.peg.222.
- Ethanolamine -> Acetaldehyde + Ammonium in the cytoplasm. Ethanolamine ammonia-lyase (EC 4.3.1.7), encoded by g.2181.peg.33.
- Acetyl-CoA + D-Glucosamine 1-phosphate -> N-Acetyl-D-glucosamine 1-phosphate + Coenzyme A + proton in the cytoplasm. glucosamine-1-phosphate N-acetyltransferase (EC 2.3.1.157), encoded by 546262.4.1897_5_4.peg.
- ATP + Ammonium + Undecaprenyl-diphospho-N-acetylmuramoyl-(N-acetylglucosamine)-L-alanyl-D-glutamyl-L-lysyl-D-alanyl-D-alanine -> ADP + proton + hydrogenphosphate + Undecaprenyl-diphospho-N-acetylmuramoyl-(N-acetylglucosamine)-L-alanyl-D-glutaminyl-L-lysyl-D-alanyl-D-alanine in the cytoplasm. glutamine synthetase (uaaAgld) (EC 6.3.1.2), encoded by g.2181.peg.1826.
- Glycerol 3-phosphate + fa6coa,Iso-C16:0 CoA Isohexadecanoyl-CoA <-> 1-hexadecanoyl-sn-glycerol 3-phosphate + Coenzyme A in the cytoplasm. Hexadecanoyl(palmitoyl)-glycerol-3-phosphate O-acyltransferase, encoded by g.2181.peg.1290 and g.2181.peg.1028.
- D-Glucosamine 1-phosphate <-> D-Glucosamine 6-phosphate in the cytoplasm. phosphoglucosamine mutase (EC 5.4.2.10), encoded by 546262.4.1596_3.peg.
- Glycerol 3-phosphate + Stearoyl-CoA (n-C18:0CoA) -> 1-octadecanoyl-sn-glycerol 3-phosphate + Coenzyme A in the cytoplasm. Stearoyl-glycerol-3-phosphate O-acyltransferase, encoded by g.2181.peg.1028 and g.2181.peg.1290.
- Glycerol 3-phosphate + Tetradecanoyl-CoA (n-C14:0CoA) <-> 1-tetradecanoyl-sn-glycerol 3-phosphate + Coenzyme A in the cytoplasm. Tetradecanoyl-CoA(myristoyl)-glycerol-3-phosphate O-acyltransferase, encoded by g.2181.peg.1290 and g.2181.peg.1028.
- dTDP-4-dehydro-6-deoxy-alpha-D-glucose(2-) -> dTDP-4-dehydro-6-deoxy-L-mannose(2-) in the cytoplasm. DTDP-4-Dehydrorhamnose 3, 5-Epimerase (EC 5.1.3.13), encoded by g.2181.peg.78.
- proton + Nicotinamide adenine dinucleotide phosphate - reduced + UDP-N-acetyl-3-O-(1-carboxyvinyl)-D-glucosamine -> Nicotinamide adenine dinucleotide phosphate + UDP-N-acetylmuramate in the cytoplasm. UDP-N-acetylenolpyruvoylglucosamine reductase (EC 1.1.1.158), encoded by g.2181.peg.731.
- L-alanine + ATP + UDP-N-acetylmuramate -> ADP + proton + hydrogenphosphate + UDP-N-acetylmuramoyl-L-alanine in the cytoplasm. UDP-N-acetylmuramoyl-L-alanine synthetase (EC 6.3.2.8), encoded by g.2181.peg.256.
- ATP + D-Glutamate + UDP-N-acetylmuramoyl-L-alanine -> ADP + proton + hydrogenphosphate + UDP-N-acetylmuramoyl-L-alanyl-D-glutamate in the cytoplasm. UDP-N-acetylmuramoyl-L-alanyl-D-glutamate synthetase (EC 6.3.2.9), encoded by g.2181.peg.245.
- meso-2,6-Diaminoheptanedioate + ATP + UDP-N-acetylmuramoyl-L-alanyl-D-glutamate -> ADP + proton + hydrogenphosphate + UDP-N-acetylmuramoyl-L-alanyl-D-gamma-glutamyl-meso-2,6-diaminopimelate in the cytoplasm. UDP-N-acetylmuramoyl-L-alanyl-D-glutamyl-meso-2,6-diaminopimelate synthetase (EC 6.3.2.13), encoded by g.2181.peg.784.
- D-Alanyl-D-alanine + ATP + UDP-N-acetylmuramoyl-L-alanyl-D-gamma-glutamyl-meso-2,6-diaminopimelate -> ADP + proton + hydrogenphosphate + UDP-N-acetylmuramoyl-L-alanyl-D-glutamyl-meso-2,6-diaminopimeloyl-D-alanyl-D-alanine in the cytoplasm. UDP-N-acetylmuramoyl-L-alanyl-D-glutamyl-meso-2,6-diaminopimeloyl-D-alanyl-D-alanine synthetase (EC 6.3.2.15), encoded by g.2181.peg.217.
- Undecaprenyl phosphate + UDP-N-acetylmuramoyl-L-alanyl-D-glutamyl-meso-2,6-diaminopimeloyl-D-alanyl-D-alanine -> Undecaprenyl-diphospho-N-acetylmuramoyl-L-alanyl-D-glutamyl-meso-2,6-diaminopimeloyl-D-alanyl-D-alanine + UMP in the cytoplasm. phospho-N-acetylmuramoyl-pentapeptide-transferase (meso-2,6-diaminopimelate) (EC 2.7.8.13), encoded by g.2181.peg.391 or g.2181.peg.222.
- UDP-N-acetyl-alpha-D-glucosamine(2-) + Undecaprenyl-diphospho-N-acetylmuramoyl-L-alanyl-D-glutamyl-meso-2,6-diaminopimeloyl-D-alanyl-D-alanine -> proton + Undecaprenyl-diphospho-N-acetylmuramoyl-(N-acetylglucosamine)-L-ala-D-glu-meso-2,6-diaminopimeloyl-D-ala-D-ala + UDP in the cytoplasm. UDP-N-acetylglucosamine-N-acetylmuramyl-(pentapeptide)pyrophosphoryl-undecaprenol N-acetylglucosamine transferase (EC 2.4.1.227), encoded by g.2181.peg.21.
- ATP + Ammonium + Undecaprenyl-diphospho-N-acetylmuramoyl-(N-acetylglucosamine)-L-ala-D-glu-meso-2,6-diaminopimeloyl-D-ala-D-ala -> ADP + proton + hydrogenphosphate + Undecaprenyl-diphospho-N-acetylmuramoyl-(N-acetylglucosamine)-L-alanyl-D-glutaminyl-meso-2,6-diaminopimeloyl-D-alanyl-D-alanine in the cytoplasm. glutamine synthetase (uaagmda) (EC 6.3.1.2), encoded by g.2181.peg.1826.
- Peptidoglycan polymer (n-1 subunits) + proton + Undecaprenyl-diphospho-N-acetylmuramoyl-(N-acetylglucosamine)-L-ala-D-glu-meso-2,6-diaminopimeloyl-D-ala-D-ala -> Peptidoglycan polymer (n subunits) + Carbon dioxide + Undecaprenyl diphosphate in the cytoplasm. Peptidoglycan subunit synthesis, encoded by g.2181.peg.1315.
- Water + Undecaprenyl diphosphate -> proton + hydrogenphosphate + Undecaprenyl phosphate in the cytoplasm. undecaprenyl-diphosphatase (EC 3.6.1.27), encoded by g.2181.peg.715.
- UDP-N-acetylmuramoyl-L-alanyl-gamma-D-glutamyl-L-lysyl-D-alanyl-D-alanine + Undecaprenyl phosphate -> Undecaprenyl-diphospho-N-acetylmuramoyl-L-alanyl-gamma-D-glutamyl-L-lysyl-D-alanyl-D-alanine + UMP in the cytoplasm. phospho-N-acetylmuramoyl-pentapeptide-transferase (gamma-glutamate) (EC 2.7.8.13), encoded by g.2181.peg.391 or g.2181.peg.222.
- Undecaprenyl-diphospho-N-acetylmuramoyl-L-alanyl-gamma-D-glutamyl-L-lysyl-D-alanyl-D-alanine + UDP-N-acetyl-alpha-D-glucosamine(2-) -> proton + Undecaprenyl-diphospho-N-acetylmuramoyl-(N-acetylglucosamine)-L-alanyl-gamma-D-glutamyl-L-lysyl-D-alanyl-D-alanine + UDP in the cytoplasm. UDP-N-acetylglucosamine-N-acetylmuramyl-(pentapeptide)pyrophosphoryl-undecaprenol N-acetylglucosamine transferase (EC 2.4.1.227), encoded by g.2181.peg.21.
- ATP + Ammonium + Undecaprenyl-diphospho-N-acetylmuramoyl-(N-acetylglucosamine)-L-alanyl-gamma-D-glutamyl-L-lysyl-D-alanyl-D-alanine -> ADP + proton + hydrogenphosphate + Undecaprenyl-diphospho-N-acetylmuramoyl-(N-acetylglucosamine)-L-alanyl-D-isoglutaminyl-L-lysyl-D-alanyl-D-alanine in the cytoplasm. glutamine synthetase (uaaGgla) (EC 6.3.1.2), encoded by g.2181.peg.1826.
- Farnesyl diphosphate + 8 Isopentenyl diphosphate -> 8 Diphosphate + Undecaprenyl diphosphate in the cytoplasm. Undecaprenyl diphosphate synthase (EC 2.5.1.31), encoded by g.2181.peg.1768.
- 2-Octaprenyl-6-methoxy-1,4-benzoquinone + S-Adenosyl-L-methionine -> 2-Octaprenyl-3-methyl-6-methoxy-1,4-benzoquinone + S-Adenosyl-L-homocysteine + proton in the cytoplasm. URFGTT (EC 2.1.1.-), encoded by 546262.4.1468_13.peg.

Genes: g.2181.peg.391, g.2181.peg.222, g.2181.peg.33, 546262.4.1897_5_4.peg, g.2181.peg.1826, g.2181.peg.1290, g.2181.peg.1028, g.2181.peg.1315, 546262.4.1596_3.peg, g.2181.peg.78, g.2181.peg.784, g.2181.peg.21, g.2181.peg.245, g.2181.peg.256, g.2181.peg.731, g.2181.peg.715, g.2181.peg.1768, g.2181.peg.217, 546262.4.1468_13.peg